Methylophilus_sp__Leaf414_SEED_model (roschlec/phdproject): Riboflavin metabolism
Organism: Methylophilus sp. Leaf414
9 reactions and 8 genes.
The model file names no subsystems; reactions are grouped by the subsystem or pathway that their identifiers have in BiGG, VMH, KEGG or MetaCyc, so a group may be only a fragment of its pathway.

1. D ribulose 5 phosphate formate lyase L 3 4 dihydroxybutan 2 one 4 phosphate forming, EC 4.1.99.12
   D-Ribulose5-phosphate → Formate + H+ + 3-4-dihydroxy-2-butanone4-phosphate  (cytosol_0)
   Genes: (fig|6666666.367529.peg.559 or fig|6666666.367529.peg.813 or fig|6666666.367529.peg.819 or fig|6666666.367529.peg.2224) and (fig|6666666.367529.peg.2224 or fig|6666666.367529.peg.819 or fig|6666666.367529.peg.559 or fig|6666666.367529.peg.813)

2. 5 amino 6 D ribitylaminouracil butanedionetransferase, EC 2.5.1.78
   4--1-D-Ribitylamino-5-aminouracil + 3-4-dihydroxy-2-butanone4-phosphate ⇌ 2 H2O + Phosphate + H+ + 6-7-Dimethyl-8--1-D-ribityllumazine  (cytosol_0)
   Genes: fig|6666666.367529.peg.1690

3. 6 7 Dimethyl 8 1 D ribityllumazine 6 7 dimethyl 8 1 D ribityllumazine 2 3 butanediyltransferase, EC 2.5.1.9
   H+ + 2 6-7-Dimethyl-8--1-D-ribityllumazine → Riboflavin + 4--1-D-Ribitylamino-5-aminouracil  (cytosol_0)
   Genes: fig|6666666.367529.peg.558

4. ATP:riboflavin 5'-phosphotransferase, EC 2.7.1.26
   ATP + Riboflavin ⇌ ADP + FMN + H+  (cytosol_0)
   Genes: fig|6666666.367529.peg.851 and fig|6666666.367529.peg.851

5. ATP:FMN adenylyltransferase, EC 2.7.7.2
   ATP + FMN → PPi + FAD  (cytosol_0)
   Genes: fig|6666666.367529.peg.851 and fig|6666666.367529.peg.851

6. GTP 7 8 8 9 dihydrolase diphosphate forming, EC 3.5.4.25
   3 H2O + GTP → PPi + Formate + 3 H+ + 2,5-Diamino-6-(5'-phosphoribosylamino)-4-pyrimidineone  (cytosol_0)
   Genes: fig|6666666.367529.peg.813 or fig|6666666.367529.peg.559 or fig|6666666.367529.peg.2224 or fig|6666666.367529.peg.819

7. 2 5 Diamino 6 hydroxy 4 5 phosphoribosylamino pyrimidine 2 aminohydrolase, EC 3.5.4.26
   H2O + H+ + 2,5-Diamino-6-(5'-phosphoribosylamino)-4-pyrimidineone → NH3 + 5-Amino-6--5-phosphoribosylaminouracil  (cytosol_0)
   Genes: fig|6666666.367529.peg.1952 and fig|6666666.367529.peg.1952

8. 5-amino-6-(5-phosphoribitylamino)uracil:NADP+ 1'-oxidoreductase, EC 1.1.1.193
   NADP + 5-Amino-6--5-phosphoribitylaminouracil ⇌ NADPH + H+ + 5-Amino-6--5-phosphoribosylaminouracil  (cytosol_0)
   Genes: fig|6666666.367529.peg.1952 or fig|6666666.367529.peg.1952

9. pyrimidine phosphatase, EC 3.1.3.-, 3.1.3.104
   H2O + 5-Amino-6--5-phosphoribitylaminouracil → 4--1-D-Ribitylamino-5-aminouracil + Phosphate  (cytosol_0)
   Genes: unknown gene

Genes: fig|6666666.367529.peg.559, fig|6666666.367529.peg.813, fig|6666666.367529.peg.819, fig|6666666.367529.peg.2224, fig|6666666.367529.peg.851, fig|6666666.367529.peg.1690, fig|6666666.367529.peg.558, fig|6666666.367529.peg.1952